One subsystem of Path2Models BMID000000140835, a genome-scale metabolic model of Zea mays: 12 reactions and 16 genes.
The model assigns no subsystems; reactions are grouped by the KEGG pathway of their KEGG reaction, so a group may be only a fragment of its pathway. Arrows are two-way because the pipeline did not curate directions.

- 2 H(+) + dethiobiotin(1-) + 2 S-adenosyl-L-methionine + 2 e(-) + a sulfur acceptor <-> biotin + 2 5'-deoxyadenosine + 2 L-methionine zwitterion in the intracellular. dethiobiotin:sulfur sulfurtransferase (EC 2.8.1.6), encoded by LOC100283818.
- H(+) + NADPH + 3-Ketoglutaryl-[acp] methyl ester <-> NADP(+) + 3-Hydroxyglutaryl-[acp] methyl ester in the intracellular. 3-hydroxyglutaryl-[acp]-methyl-ester:NADP+ oxidoreductase (EC 1.1.1.100), encoded by LOC100273168 or LOC100277126 or LOC100284513 or LOC100285342 or LOC100285462 or LOC100273168.
- H2O + Enoylglutaryl-[acp] methyl ester <-> 3-Hydroxyglutaryl-[acp] methyl ester in the intracellular. 3-hydroxyglutaryl-[acp]-methyl-ester hydro-lyase (EC 4.2.1.59), encoded by LOC100283232.
- H(+) + NADPH + Enoylglutaryl-[acp] methyl ester <-> NADP(+) + Glutaryl-[acp] methyl ester in the intracellular. glutaryl-[acp]-methyl-ester:NADP+ oxidoreductase (EC 1.3.1.10), encoded by LOC100192829 or LOC100193519.
- CO(2) + holo-[acyl-carrier protein] + 3-Ketopimeloyl-[acp] methyl ester <-> carboxyacetyl-[acyl-carrier protein] + Glutaryl-[acp] methyl ester in the intracellular. glutaryl-[acp]-methyl-ester:malonyl-[acyl-carrier protein] C-acyltransferase (decarboxylating) (EC 2.3.1.179, 2.3.1.41), encoded by LOC100193451 or LOC100274137 or LOC100279707 or LOC100279917 or LOC100383498.
- CO(2) + holo-[acyl-carrier protein] + 3-Ketoglutaryl-[acp] methyl ester <-> carboxyacetyl-[acyl-carrier protein] + Malonyl-[acp] methyl ester in the intracellular. malonyl-[acyl-carrier protein]-methyl-ester:malonyl-[acyl-carrier protein] C-acyltransferase (EC 2.3.1.179, 2.3.1.41), encoded by LOC100193451 or LOC100274137 or LOC100279707 or LOC100279917 or LOC100383498.
- H(+) + NADPH + 3-Ketopimeloyl-[acp] methyl ester <-> NADP(+) + 3-Hydroxypimeloyl-[acp] methyl ester in the intracellular. 3-hydroxypimeloyl-[acp]-methyl-ester:NADP+ oxidoreductase (EC 1.1.1.100), encoded by LOC100273168 or LOC100277126 or LOC100284513 or LOC100285342 or LOC100285462 or LOC100273168.
- H2O + Enoylpimeloyl-[acp] methyl ester <-> 3-Hydroxypimeloyl-[acp] methyl ester in the intracellular. 3-hydroxypimeloyl-[acp]-methyl-ester hydro-lyase (EC 4.2.1.59), encoded by LOC100283232.
- H(+) + NADPH + Enoylpimeloyl-[acp] methyl ester <-> Pimelyl-[acyl-carrier protein] methyl ester + NADP(+) in the intracellular. pimelyl-[acyl-carrier protein]-methyl-ester:NADP+ oxidoreductase (EC 1.3.1.10), encoded by LOC100192829 or LOC100193519.
- 8-amino-7-oxononanoic acid zwitterion + S-adenosyl-L-methionine <-> 7,8-diaminononanoate cation + S-adenosyl-4-methylthio-2-oxobutanoate in the intracellular. S-Adenosyl-L-methionine:8-amino-7-oxononanoate aminotransferase (EC 2.6.1.62), encoded by LOC100382888.
- H(+) + L-alanine zwitterion + pimeloyl-CoA(5-) <-> 8-amino-7-oxononanoic acid zwitterion + CoA + CO(2) in the intracellular. 6-Carboxyhexanoyl-CoA:L-alanine C-carboxyhexanoyltransferase (decarboxylating) (EC 2.3.1.47), encoded by LOC100191565.
- 8-amino-7-oxononanoic acid zwitterion + CO(2) + holo-[acyl-carrier protein] <-> Pimelyl-[acyl-carrier protein] + L-alanine zwitterion in the intracellular. RXN-11484.c (EC 2.3.1.47), encoded by LOC100191565.

Subsystem: Biotin metabolism